MapMan bin: Vesicle trafficking > post-Golgi trafficking > vesicle tethering > GARP/EARP complexes > component VPS52/POK
Species: Ananas comosus
Database: MapMan bin assignment (PLAZA 5.0)
Identifier: 22.3.4.8.2
Parent bin: Vesicle trafficking > post-Golgi trafficking > vesicle tethering > GARP/EARP complexes

Genes assigned to this bin (2):
- Aco028034
- Aco014008
